Isopentenyl diphosphate biosynthesis via DXP pathway in Anaerobiospirillum thomasii

Class: Isoprenoid biosynthesis. Proteins placed by automatic annotation (unreviewed entries).

Sub-pathway: isopentenyl diphosphate from 1-deoxy-D-xylulose 5-phosphate
Step 1 of 6: 1-deoxy-D-xylulose-5-phosphate reductoisomerase (EC 1.1.1.267). Genes: dxr (NCTC13093_01102, A0A2X0WT56)
  2-C-methyl-D-erythritol 4-phosphate + NADP(+) = 1-deoxy-D-xylulose 5-phosphate + NADPH + H(+) [RHEA:13717]
Step 2 of 6: 2-C-methyl-D-erythritol 4-phosphate cytidylyltransferase (EC 2.7.7.60). Genes: ispD (NCTC13093_00196, A0A2X0VM93)
  2-C-methyl-D-erythritol 4-phosphate + CTP + H(+) = 4-CDP-2-C-methyl-D-erythritol + diphosphate [RHEA:13429]
Step 3 of 6: 4-(cytidine 5'-diphospho)-2-C-methyl-D-erythritol kinase (EC 2.7.1.148). Genes: ispE (NCTC13093_02121, A0A2X0WD57)
  4-CDP-2-C-methyl-D-erythritol + ATP = 4-CDP-2-C-methyl-D-erythritol 2-phosphate + ADP + H(+) [RHEA:18437]
Step 4 of 6: 2-C-methyl-D-erythritol 2,4-cyclodiphosphate synthase (EC 4.6.1.12). Genes: ispF (NCTC13093_00195, A0A2X0V2T1)
  4-CDP-2-C-methyl-D-erythritol 2-phosphate = 2-C-methyl-D-erythritol 2,4-cyclic diphosphate + CMP [RHEA:23864]
Step 5 of 6: (E)-4-hydroxy-3-methylbut-2-enyl-diphosphate synthase (flavodoxin) (EC 1.17.7.3). Genes: ispG (NCTC13093_00801, A0A2X0V9E5)
  (2E)-4-hydroxy-3-methylbut-2-enyl diphosphate + oxidized [flavodoxin] + H2O + 2 H(+) = 2-C-methyl-D-erythritol 2,4-cyclic diphosphate + reduced [flavodoxin] [RHEA:43604]
Step 6 of 6: 4-hydroxy-3-methylbut-2-enyl diphosphate reductase (EC 1.17.7.4). Genes: ispH (NCTC13093_00061, A0A2X0V2E5)
  dimethylallyl diphosphate + 2 oxidized [2Fe-2S]-[ferredoxin] + H2O = (2E)-4-hydroxy-3-methylbut-2-enyl diphosphate + 2 reduced [2Fe-2S]-[ferredoxin] + 2 H(+) [RHEA:24825]
  isopentenyl diphosphate + 2 oxidized [2Fe-2S]-[ferredoxin] + H2O = (2E)-4-hydroxy-3-methylbut-2-enyl diphosphate + 2 reduced [2Fe-2S]-[ferredoxin] + 2 H(+) [RHEA:24488]
